DNA damage response > DNA repair polymerase activities > DNA polymerase theta (TEB)
Lolium perenne, MapMan bin assignment (PLAZA 5.0)

Identifier: 14.2.2
Parent bin: DNA damage response > DNA repair polymerase activities

Genes assigned to this bin (1):
- V3.Lp_chr5_0G4682
